Organism: Carica papaya
Source: MapMan bin assignment (PLAZA 5.0)

Genes assigned to this bin (1):
- Cpa.g.sc466.7

MapMan bin: RNA biosynthesis > RNA polymerase II-dependent transcription > transcription initiation > TFIIf basal transcription factor heterodimer > subunit beta
Identifier: 15.3.3.4.2
Parent bin: RNA biosynthesis > RNA polymerase II-dependent transcription > transcription initiation > TFIIf basal transcription factor heterodimer
